Organism: Lentzea xinjiangensis. Proteins placed by automatic annotation (unreviewed entries).

Other members. Genes: SAMN05216188_13145 (A0A1H9W8F4)

Pathway: vancomycin biosynthesis (antibiotic biosynthesis) in Lentzea xinjiangensis.
